Riboflavin biosynthesis in Methylorubrum rhodinum

Class: Cofactor biosynthesis. Proteins placed by automatic annotation (unreviewed entries).

Sub-pathway: 2-hydroxy-3-oxobutyl phosphate from D-ribulose 5-phosphate
Step 1 of 1: 3,4-dihydroxy-2-butanone-4-phosphate synthase (EC 4.1.99.12). Genes: ribB (HNR00_004578, A0A840ZSM8)
  D-ribulose 5-phosphate = (2S)-2-hydroxy-3-oxobutyl phosphate + formate + H(+) [RHEA:18457]

Sub-pathway: 5-amino-6-(D-ribitylamino)uracil from GTP
Step 2 of 4: diaminohydroxyphosphoribosylaminopyrimidine deaminase (EC 3.5.4.26); 5-amino-6-(5-phosphoribosylamino)uracil reductase (EC 1.1.1.193). Genes: HNR00_002376 (A0A840ZI05)
  2,5-diamino-6-hydroxy-4-(5-phosphoribosylamino)-pyrimidine + H2O + H(+) = 5-amino-6-(5-phospho-D-ribosylamino)uracil + NH4(+) [RHEA:21868]
  5-amino-6-(5-phospho-D-ribitylamino)uracil + NADP(+) = 5-amino-6-(5-phospho-D-ribosylamino)uracil + NADPH + H(+) [RHEA:17845]

Sub-pathway: riboflavin from 2-hydroxy-3-oxobutyl phosphate and 5-amino-6-(D-ribitylamino)uracil
Step 1 of 2: 6,7-dimethyl-8-ribityllumazine synthase (EC 2.5.1.78). Genes: ribH (HNR00_001501, A0A840ZIH6)
  (2S)-2-hydroxy-3-oxobutyl phosphate + 5-amino-6-(D-ribitylamino)uracil = 6,7-dimethyl-8-(1-D-ribityl)lumazine + phosphate + 2 H2O + H(+) [RHEA:26152]
